Organism: Manihot esculenta
Source: PlantRegMap
Method: promoter scan with the factor's binding motif, no further support

Genes with the motif in their promoter (493):
Manes.01G004200, Manes.01G019400, Manes.01G025000, Manes.01G045200, Manes.01G048000, Manes.01G086400, Manes.01G087400, Manes.01G116000, Manes.01G126300, Manes.01G127200, Manes.01G128100, Manes.01G139500, Manes.01G141400, Manes.01G167800, Manes.01G169200, Manes.01G170400, Manes.01G171000, Manes.01G171700, Manes.01G173000, Manes.01G183100, Manes.01G186500, Manes.01G206200, Manes.01G208000, Manes.01G211800, Manes.01G216100,
Manes.01G218500, Manes.01G220600, Manes.01G226700, Manes.01G233000, Manes.01G234400, Manes.01G252200, Manes.01G254800, Manes.01G257500, Manes.01G257600, Manes.01G264700, Manes.01G269500, Manes.02G004400, Manes.02G024300, Manes.02G039000, Manes.02G050500, Manes.02G051600, Manes.02G056500, Manes.02G056700, Manes.02G059100, Manes.02G063100, Manes.02G063700, Manes.02G067200, Manes.02G078900, Manes.02G087100, Manes.02G088900,
Manes.02G096400, Manes.02G096500, Manes.02G101900, Manes.02G102000, Manes.02G105200, Manes.02G125800, Manes.02G126300, Manes.02G127700, Manes.02G130900, Manes.02G132100, Manes.02G145000, Manes.02G152900, Manes.02G157200, Manes.02G157500, Manes.02G158700, Manes.02G165800, Manes.02G172400, Manes.02G186800, Manes.02G196600, Manes.02G217700, Manes.03G001100, Manes.03G006800, Manes.03G028000, Manes.03G030200, Manes.03G049400,
Manes.03G070000, Manes.03G082100, Manes.03G084000, Manes.03G089000, Manes.03G102800, Manes.03G105100, Manes.03G112100, Manes.03G114300, Manes.03G114400, Manes.03G128100, Manes.03G133400, Manes.03G138600, Manes.03G146600, Manes.03G155200, Manes.03G155300, Manes.03G168300, Manes.03G179500, Manes.03G192800, Manes.03G206100, Manes.03G209100, Manes.04G011100, Manes.04G044200, Manes.04G045600, Manes.04G065200, Manes.04G080500,
Manes.04G082000, Manes.04G084100, Manes.04G092000, Manes.04G094400, Manes.04G094800, Manes.04G104900, Manes.04G106000, Manes.04G106200, Manes.04G124100, Manes.04G128500, Manes.04G155400, Manes.04G163100, Manes.04G164600, Manes.04G166200, Manes.05G009300, Manes.05G009400, Manes.05G018900, Manes.05G020800, Manes.05G025400, Manes.05G029500, Manes.05G032800, Manes.05G036600, Manes.05G043700, Manes.05G050000, Manes.05G052200,
Manes.05G055000, Manes.05G063800, Manes.05G066200, Manes.05G069700, Manes.05G074400, Manes.05G078100, Manes.05G078300, Manes.05G079300, Manes.05G083100, Manes.05G086500, Manes.05G101700, Manes.05G120000, Manes.05G121800, Manes.05G123100, Manes.05G131100, Manes.05G137700, Manes.05G138700, Manes.05G148100, Manes.05G149600, Manes.05G154600, Manes.05G166400, Manes.05G182600, Manes.05G200700, Manes.05G205500, Manes.05G205900,
Manes.06G003200, Manes.06G005300, Manes.06G012700, Manes.06G029100, Manes.06G041000, Manes.06G048100, Manes.06G048900, Manes.06G049000, Manes.06G062700, Manes.06G062800, Manes.06G068000, Manes.06G082500, Manes.06G107700, Manes.06G116200, Manes.06G119800, Manes.06G124600, Manes.06G126500, Manes.06G126600, Manes.06G133600, Manes.06G135400, Manes.06G142500, Manes.06G155300, Manes.06G177900, Manes.07G010600, Manes.07G018700,
Manes.07G033200, Manes.07G041100, Manes.07G042300, Manes.07G044000, Manes.07G053700, Manes.07G069200, Manes.07G074000, Manes.07G074300, Manes.07G076300, Manes.07G079800, Manes.07G088300, Manes.07G095700, Manes.07G121100, Manes.07G122000, Manes.07G126400, Manes.07G129600, Manes.07G135500, Manes.07G136000, Manes.07G138900, Manes.08G000500, Manes.08G011100, Manes.08G011200, Manes.08G021500, Manes.08G033500, Manes.08G048300,
Manes.08G049700, Manes.08G059900, Manes.08G081900, Manes.08G084800, Manes.08G086000, Manes.08G092700, Manes.08G092900, Manes.08G096900, Manes.08G098300, Manes.08G099200, Manes.08G110100, Manes.08G112800, Manes.08G116100, Manes.08G117200, Manes.08G136500, Manes.08G148000, Manes.08G154600, Manes.08G158100, Manes.08G159900, Manes.08G162700, Manes.08G165900, Manes.09G002200, Manes.09G009400, Manes.09G009500, Manes.09G009700,
Manes.09G020800, Manes.09G026600, Manes.09G031900, Manes.09G057500, Manes.09G062000, Manes.09G063400, Manes.09G083900, Manes.09G092200, Manes.09G095600, Manes.09G096700, Manes.09G099200, Manes.09G104500, Manes.09G108900, Manes.09G111600, Manes.09G112100, Manes.09G118200, Manes.09G118700, Manes.09G119300, Manes.09G130200, Manes.09G135200, Manes.09G138200, Manes.09G145200, Manes.09G146800, Manes.09G169100, Manes.09G182800,
Manes.09G186100, Manes.10G003600, Manes.10G006800, Manes.10G012300, Manes.10G018700, Manes.10G020100, Manes.10G022200, Manes.10G023000, Manes.10G023500, Manes.10G039200, Manes.10G043400, Manes.10G052600, Manes.10G053300, Manes.10G055800, Manes.10G084000, Manes.10G095300, Manes.10G095500, Manes.10G104200, Manes.10G109800, Manes.10G126700, Manes.10G127900, Manes.10G129100, Manes.10G136100, Manes.10G143100, Manes.10G144500,
Manes.10G146200, Manes.10G148200, Manes.10G148600, Manes.10G151000, Manes.10G151100, Manes.11G027600, Manes.11G038500, Manes.11G038700, Manes.11G039000, Manes.11G056400, Manes.11G074700, Manes.11G080100, Manes.11G082700, Manes.11G095200, Manes.11G097800, Manes.11G098500, Manes.11G099100, Manes.11G100400, Manes.11G102200, Manes.11G107400, Manes.11G108800, Manes.11G117700, Manes.11G148100, Manes.11G162500, Manes.12G003900,
Manes.12G004800, Manes.12G019400, Manes.12G020200, Manes.12G023800, Manes.12G046400, Manes.12G054700, Manes.12G059600, Manes.12G066000, Manes.12G068000, Manes.12G074000, Manes.12G084100, Manes.12G087300, Manes.12G088200, Manes.12G089500, Manes.12G091200, Manes.12G130000, Manes.12G132600, Manes.12G150900, Manes.12G157400, Manes.13G002300, Manes.13G007000, Manes.13G008900, Manes.13G009100, Manes.13G013800, Manes.13G029600,
Manes.13G037200, Manes.13G042200, Manes.13G053200, Manes.13G077300, Manes.13G095400, Manes.13G101400, Manes.13G113700, Manes.13G125100, Manes.13G136100, Manes.13G138100, Manes.13G142400, Manes.13G149100, Manes.14G003500, Manes.14G012300, Manes.14G014900, Manes.14G015800, Manes.14G029600, Manes.14G031400, Manes.14G035300, Manes.14G049400, Manes.14G065800, Manes.14G066300, Manes.14G067700, Manes.14G069300, Manes.14G077100,
Manes.14G082600, Manes.14G085900, Manes.14G102000, Manes.14G104300, Manes.14G110300, Manes.14G118900, Manes.14G122300, Manes.14G128700, Manes.14G130300, Manes.14G150700, Manes.14G150800, Manes.14G151200, Manes.14G167200, Manes.14G167600, Manes.14G168900, Manes.15G000900, Manes.15G001500, Manes.15G004100, Manes.15G037200, Manes.15G045300, Manes.15G053600, Manes.15G057500, Manes.15G071500, Manes.15G071600, Manes.15G082400,
Manes.15G082500, Manes.15G084100, Manes.15G086900, Manes.15G096300, Manes.15G116100, Manes.15G121200, Manes.15G122000, Manes.15G124400, Manes.15G125500, Manes.15G134900, Manes.15G137800, Manes.15G140400, Manes.15G143400, Manes.15G148300, Manes.15G151200, Manes.15G151500, Manes.15G163000, Manes.15G166500, Manes.15G167300, Manes.15G169200, Manes.15G184400, Manes.15G186200, Manes.15G190100, Manes.15G191600, Manes.16G011300,
Manes.16G012700, Manes.16G015300, Manes.16G015800, Manes.16G019800, Manes.16G020700, Manes.16G022300, Manes.16G025800, Manes.16G028100, Manes.16G030600, Manes.16G040200, Manes.16G076000, Manes.16G081400, Manes.16G085900, Manes.16G090100, Manes.16G090800, Manes.16G107900, Manes.16G110100, Manes.16G112800, Manes.16G119000, Manes.16G122000, Manes.16G126400, Manes.16G127300, Manes.17G010500, Manes.17G025500, Manes.17G025700,
Manes.17G032100, Manes.17G035900, Manes.17G036100, Manes.17G039000, Manes.17G041700, Manes.17G044200, Manes.17G048200, Manes.17G049800, Manes.17G049900, Manes.17G051500, Manes.17G051700, Manes.17G052300, Manes.17G054400, Manes.17G068100, Manes.17G078100, Manes.17G078300, Manes.17G095600, Manes.17G097200, Manes.17G099100, Manes.17G101700, Manes.17G102300, Manes.17G108400, Manes.17G114700, Manes.17G117600, Manes.17G123400,
Manes.18G000800, Manes.18G002000, Manes.18G013000, Manes.18G034600, Manes.18G047600, Manes.18G048100, Manes.18G048200, Manes.18G048400, Manes.18G051400, Manes.18G053100, Manes.18G056800, Manes.18G058300, Manes.18G070700, Manes.18G071200, Manes.18G072700, Manes.18G079700, Manes.18G093200, Manes.18G102400, Manes.18G108300, Manes.18G109900, Manes.18G110000, Manes.18G124800, Manes.18G129700, Manes.18G133800, Manes.18G143500,
Manes.18G146500, Manes.S002400, Manes.S009000, Manes.S015800, Manes.S037700, Manes.S039600, Manes.S045800, Manes.S051100, Manes.S052600, Manes.S057700, Manes.S059100, Manes.S069700, Manes.S072000, Manes.S075700, Manes.S079700, Manes.S083700, Manes.S107600, Manes.S110500

Regulon: Manes.02G220000 targets
